EMBL GEMs Virgibacillus dokdonensis Marseille P2545: Glutamate metabolism
Organism: Virgibacillus dokdonensis Marseille P2545
6 reactions and 7 genes.
The model file names no subsystems; reactions are grouped by the subsystem or pathway that their identifiers have in BiGG, VMH, KEGG or MetaCyc, so a group may be only a fragment of its pathway.

- L-Glutamine + H2O → L-Glutamate + Ammonium in the periplasm. Glutaminase (EC 6.3.5.5), encoded by WP_077706028.1.
- ATP + L-Glutamate + Ammonium → ADP + L-Glutamine + H+ + Phosphate in the cytosol. Glutamine synthetase (EC 6.3.1.2), encoded by WP_077703884.1.
- L-Glutamine + H2O → L-Glutamate + Ammonium in the cytosol. Glutaminase (EC 6.3.5.5), encoded by WP_077702733.1 or WP_077706028.1.
- L-Glutamate + H2O + NAD+ → 2-Oxoglutarate + H+ + NADH + Ammonium in the cytosol. Glutamate dehydrogenase  NAD (EC 1.4.1.4), encoded by WP_077703648.1.
- L-Glutamate + H2O + NADP+ ⇌ 2-Oxoglutarate + H+ + NADPH + Ammonium in the cytosol. Glutamate dehydrogenase (NADP) (EC 1.4.1.4), encoded by WP_077702944.1.
- 2-Oxoglutarate + L-Glutamine + H+ + NADPH → 2 L-Glutamate + NADP+ in the cytosol. Glutamate synthase (NADPH) (EC 1.4.1.13), encoded by WP_077702259.1 and WP_077702260.1.